Limonene and pinene degradation in Fusobacterium hwasookii ChDC F206
Subsystem of 1307443.5 (emmamglass/ProbioticsAndWomensHealth), a genome-scale metabolic model of Fusobacterium hwasookii ChDC F206. It holds 6 reactions and 3 genes.
The model file names no subsystems; reactions are grouped by the subsystem or pathway that their identifiers have in BiGG, VMH, KEGG or MetaCyc, so a group may be only a fragment of its pathway.
Identifiers like sphm:G432_04655 are KEGG genes, often of other species, which seem to stand in for this genome's matching genes.

- (+)-Limonene + NADPH + O2 + H+ -> Limonene oxide + H2O + NADP in the cytosol. limonene,NADPH:oxygen oxidoreductase (EC 1.14.13.107), encoded by sphm:G432_04655.
- Limonene + NADH + O2 + H+ -> (4S)-Limonene-1,2-epoxide + H2O + NAD in the cytosol. (S)-limonene,NADH:oxygen oxidoreductase (EC 1.14.13.107), encoded by sphm:G432_04655.
- NADH + O2 + H+ + (+)-Limonene -> H2O + NAD + Limonene oxide in the cytosol. Limonene 1,2-Monooxygenase (EC 1.14.13.107), encoded by sphm:G432_04655.
- NADPH + O2 + H+ + Limonene -> H2O + NADP + (4S)-Limonene-1,2-epoxide in the cytosol. (S)-limonene,NADPH:oxygen oxidoreductase (EC 1.14.13.107), encoded by sphm:G432_04655.
- Perillyl alcohol + NAD <-> Perillaldehyde + NADH + H+ in the cytosol. Perillyl-alcohol:NAD+ oxidoreductase (EC 1.1.1.144), encoded by ag:AAC25032.
- Perillaldehyde + H2O + NAD <-> Perillic acid + NADH + 2 H+ in the cytosol. Aldehyde:NAD+ oxidoreductase (EC 1.2.1.3), encoded by fhw:RN87_05310.